# Purine metabolism - Serratia inhibens
KEGG pathway sply00230
Organism: Serratia inhibens (Prokaryotes > Bacteria > Enterobacteria > Serratia)
The steps and any description are KEGG's general ones. This genome's genes are matched to them by orthology.
Class: Metabolism > Nucleotide metabolism

[De novo purine biosynthesis, PRPP + glutamine => IMP (module M00048, complete in this genome)]
Step 1: 5-Phospho-alpha-D-ribose 1-diphosphate + L-Glutamine => 5-Phosphoribosylamine. 5-Phosphoribosylamine + Diphosphate + L-Glutamate <=> L-Glutamine + 5-Phospho-alpha-D-ribose 1-diphosphate + H2O (R01072, EC 2.4.2.14). Catalysed by amidophosphoribosyltransferase: purF (Q5A_017610).
Step 2: 5-Phosphoribosylamine => 5'-Phosphoribosylglycinamide. ATP + 5-Phosphoribosylamine + Glycine <=> ADP + Orthophosphate + 5'-Phosphoribosylglycinamide (R04144, EC 6.3.4.13). Catalysed by phosphoribosylamine---glycine ligase: purD_1 (Q5A_001395).
Step 3: 5'-Phosphoribosylglycinamide => 5'-Phosphoribosyl-N-formylglycinamide. 10-Formyltetrahydrofolate + 5'-Phosphoribosylglycinamide <=> Tetrahydrofolate + 5'-Phosphoribosyl-N-formylglycinamide (R04325, EC 2.1.2.2). Catalysed by phosphoribosylglycinamide formyltransferase 1: purN (Q5A_018730). Alternatively: Formate + ATP + 5'-Phosphoribosylglycinamide <=> ADP + Orthophosphate + 5'-Phosphoribosyl-N-formylglycinamide (R06974, EC 6.3.1.21). Catalysed by phosphoribosylglycinamide formyltransferase 2: purT (Q5A_014695).
Step 4: 5'-Phosphoribosyl-N-formylglycinamide => 2-(Formamido)-N1-(5'-phosphoribosyl)acetamidine. ATP + 5'-Phosphoribosyl-N-formylglycinamide + L-Glutamine + H2O <=> ADP + Orthophosphate + 2-(Formamido)-N1-(5'-phosphoribosyl)acetamidine + L-Glutamate (R04463, EC 6.3.5.3). Catalysed by phosphoribosylformylglycinamidine synthase: purL (Q5A_019285).
Step 5: 2-(Formamido)-N1-(5'-phosphoribosyl)acetamidine => Aminoimidazole ribotide. ATP + 2-(Formamido)-N1-(5'-phosphoribosyl)acetamidine <=> ADP + Orthophosphate + Aminoimidazole ribotide (R04208, EC 6.3.3.1). Catalysed by phosphoribosylformylglycinamidine cyclo-ligase: purM (Q5A_018725).
Step 6: Aminoimidazole ribotide => 5-Carboxyamino-1-(5-phospho-D-ribosyl)imidazole. ATP + Aminoimidazole ribotide + HCO3- <=> ADP + Orthophosphate + 5-Carboxyamino-1-(5-phospho-D-ribosyl)imidazole (R07404, EC 6.3.4.18). Catalysed by 5-(carboxyamino)imidazole ribonucleotide synthase: purK (Q5A_005405).
Step 7: 5-Carboxyamino-1-(5-phospho-D-ribosyl)imidazole <=> 1-(5-Phospho-D-ribosyl)-5-amino-4-imidazolecarboxylate (R07405, EC 5.4.99.18). Catalysed by 5-(carboxyamino)imidazole ribonucleotide mutase: purE (Q5A_005410).
Step 8: 1-(5-Phospho-D-ribosyl)-5-amino-4-imidazolecarboxylate <=> 1-(5'-Phosphoribosyl)-5-amino-4-(N-succinocarboxamide)-imidazole. ATP + 1-(5-Phospho-D-ribosyl)-5-amino-4-imidazolecarboxylate + L-Aspartate <=> ADP + Orthophosphate + 1-(5'-Phosphoribosyl)-5-amino-4-(N-succinocarboxamide)-imidazole (R04591, EC 6.3.2.6). Catalysed by phosphoribosylaminoimidazole-succinocarboxamide synthase: purC (Q5A_018625).
Step 9: 1-(5'-Phosphoribosyl)-5-amino-4-(N-succinocarboxamide)-imidazole <=> 1-(5'-Phosphoribosyl)-5-amino-4-imidazolecarboxamide. 1-(5'-Phosphoribosyl)-5-amino-4-(N-succinocarboxamide)-imidazole <=> Fumarate + 1-(5'-Phosphoribosyl)-5-amino-4-imidazolecarboxamide (R04559, EC 4.3.2.2). Catalysed by adenylosuccinate lyase: purB (Q5A_010135).
Step 10: 1-(5'-Phosphoribosyl)-5-amino-4-imidazolecarboxamide => 1-(5'-Phosphoribosyl)-5-formamido-4-imidazolecarboxamide. 10-Formyltetrahydrofolate + 1-(5'-Phosphoribosyl)-5-amino-4-imidazolecarboxamide <=> Tetrahydrofolate + 1-(5'-Phosphoribosyl)-5-formamido-4-imidazolecarboxamide (R04560, EC 2.1.2.3). Catalysed by phosphoribosylaminoimidazolecarboxamide formyltransferase / IMP cyclohydrolase: purH (Q5A_001400).
Step 11: 1-(5'-Phosphoribosyl)-5-formamido-4-imidazolecarboxamide <=> IMP. IMP + H2O <=> 1-(5'-Phosphoribosyl)-5-formamido-4-imidazolecarboxamide (R01127, EC 3.5.4.10). Catalysed by phosphoribosylaminoimidazolecarboxamide formyltransferase / IMP cyclohydrolase: purH.

[Adenine ribonucleotide degradation, AMP => Urate (module M00958, complete in this genome)]
Step 1: AMP => IMP. Reaction R00181. No gene is listed for this step.
Step 2: IMP => Inosine. IMP + H2O <=> Inosine + Orthophosphate (R01126, EC 3.1.3.5, 3.1.3.-). Catalysed by 5'-nucleotidase: nagD (Q5A_006140); 5'/3'-nucleotidase: surE (Q5A_003630); 5'-nucleotidase / UDP-sugar diphosphatase: mggB (Q5A_005320); GMP/IMP 5'-nucleotidase: yrfG (Q5A_024020).
Step 3: From the substrate of step 1: AMP => Adenosine. AMP + H2O <=> Adenosine + Orthophosphate (R00183, EC 3.1.3.5). Catalysed by 5'-nucleotidase: nagD; 5'/3'-nucleotidase: surE; 5'-nucleotidase / UDP-sugar diphosphatase: mggB.
Step 4: Adenosine => Inosine. Adenosine + H2O <=> Inosine + Ammonia (R01560, EC 3.5.4.4). Catalysed by adenosine deaminase: add2 (Q5A_011565); purine-nucleoside/S-methyl-5'-thioadenosine phosphorylase / adenosine deaminase: yfiH_1 (Q5A_003925).
Step 5: Inosine <=> Hypoxanthine. Inosine + Orthophosphate <=> Hypoxanthine + alpha-D-Ribose 1-phosphate (R01863, EC 2.4.2.1). Catalysed by purine-nucleoside phosphorylase: xapA (Q5A_022185); purine-nucleoside phosphorylase: deoD (Q5A_002830); purine-nucleoside/S-methyl-5'-thioadenosine phosphorylase / adenosine deaminase: yfiH_1; purine/pyrimidine-nucleoside phosphorylase: Q5A_004665.
Step 6: Hypoxanthine => Xanthine. Hypoxanthine + NAD+ + H2O <=> Xanthine + NADH + H+ (R01768, EC 1.17.1.4). Catalysed by xanthine dehydrogenase small subunit: hcrC (Q5A_011800); xanthine dehydrogenase large subunit: xdhA (Q5A_011805).
Step 7: Xanthine => Urate. Xanthine + NAD+ + H2O <=> Urate + NADH + H+ (R02103, EC 1.17.1.4). Catalysed by xanthine dehydrogenase small subunit: hcrC; xanthine dehydrogenase large subunit: xdhA.

[Guanine ribonucleotide biosynthesis, IMP => GDP,GTP (module M00050, complete in this genome)]
Step 1: IMP => Xanthosine 5'-phosphate. IMP + NAD+ + H2O <=> Xanthosine 5'-phosphate + NADH + H+ (R01130, EC 1.1.1.205). Catalysed by IMP dehydrogenase: guaB (Q5A_019025).
Step 2: Xanthosine 5'-phosphate => GMP. ATP + Xanthosine 5'-phosphate + Ammonia <=> AMP + Diphosphate + GMP (R01230, EC 6.3.5.2). Catalysed by GMP synthase (glutamine-hydrolysing): guaA_1 (Q5A_013490), guaA_2 (Q5A_019020), ipuF (Q5A_022495). Alternatively: ATP + Xanthosine 5'-phosphate + L-Glutamine + H2O <=> AMP + Diphosphate + GMP + L-Glutamate (R01231, EC 6.3.5.2). Catalysed by GMP synthase (glutamine-hydrolysing): guaA_1, guaA_2, ipuF.
Step 3: GMP <=> GDP. ATP + GMP <=> ADP + GDP (R00332, EC 2.7.4.8). Catalysed by guanylate kinase: gmk (Q5A_025225).
Step 4: GDP <=> GTP. ATP + GDP <=> ADP + GTP (R00330, EC 2.7.4.6). Catalysed by nucleoside-diphosphate kinase: ndk (Q5A_019110).

[Adenine ribonucleotide biosynthesis, IMP => ADP,ATP (module M00049, complete in this genome)]
Step 1: IMP => N6-(1,2-Dicarboxyethyl)-AMP. GTP + IMP + L-Aspartate <=> GDP + Orthophosphate + N6-(1,2-Dicarboxyethyl)-AMP (R01135, EC 6.3.4.4). Catalysed by adenylosuccinate synthase: purA (Q5A_001735).
Step 2: N6-(1,2-Dicarboxyethyl)-AMP => AMP. N6-(1,2-Dicarboxyethyl)-AMP <=> Fumarate + AMP (R01083, EC 4.3.2.2). Catalysed by adenylosuccinate lyase: purB.
Step 3: AMP <=> ADP. ATP + AMP <=> 2 ADP (R00127, EC 2.7.4.3). Catalysed by adenylate kinase: adk (Q5A_005295).
Step 4: ADP <=> ATP. ATP + NDP <=> ADP + Nucleoside triphosphate (R00331, EC 2.7.4.6). Catalysed by nucleoside-diphosphate kinase: ndk.

[Deoxyribonucleotide biosynthesis, ADP/GDP/CDP/UDP => dATP/dGTP/dCTP/dUTP (module M00053, complete in this genome)]
Step 1: ADP => dADP. dADP + Thioredoxin disulfide + H2O <=> Thioredoxin + ADP (R02017, EC 1.17.4.1). Catalysed by ribonucleoside-diphosphate reductase alpha chain: nrdE (Q5A_019655), nrdA (Q5A_017295); ribonucleoside-diphosphate reductase beta chain: nrdF (Q5A_019660), nrdB (Q5A_017300).
Step 2: dADP <=> dATP. ATP + dADP <=> ADP + dATP (R01137, EC 2.7.4.6). Catalysed by nucleoside-diphosphate kinase: ndk.
Step 3: New starting compound: GDP => dGDP. dGDP + Thioredoxin disulfide + H2O <=> GDP + Thioredoxin (R02019, EC 1.17.4.1). Catalysed by ribonucleoside-diphosphate reductase alpha chain: nrdE, nrdA; ribonucleoside-diphosphate reductase beta chain: nrdF, nrdB.
Step 4: dGDP <=> dGTP. ATP + dGDP <=> ADP + dGTP (R01857, EC 2.7.4.6). Catalysed by nucleoside-diphosphate kinase: ndk.
Step 5: New starting compound: CDP => dCDP. dCDP + Thioredoxin disulfide + H2O <=> Thioredoxin + CDP (R02024, EC 1.17.4.1). Catalysed by ribonucleoside-diphosphate reductase alpha chain: nrdE, nrdA; ribonucleoside-diphosphate reductase beta chain: nrdF, nrdB.
Step 6: dCDP => dCTP. ATP + dCDP <=> ADP + dCTP (R02326, EC 2.7.4.6). Catalysed by nucleoside-diphosphate kinase: ndk.
Step 7: New starting compound: UDP => dUDP. dUDP + Thioredoxin disulfide + H2O <=> Thioredoxin + UDP (R02018, EC 1.17.4.1). Catalysed by ribonucleoside-diphosphate reductase alpha chain: nrdE, nrdA; ribonucleoside-diphosphate reductase beta chain: nrdF, nrdB.
Step 8: dUDP => dUTP. ATP + dUDP <=> ADP + dUTP (R02331, EC 2.7.4.6). Catalysed by nucleoside-diphosphate kinase: ndk.

[Guanine ribonucleotide degradation, GMP => Urate (module M00959, complete in this genome)]
Step 1: GMP => Guanosine. GMP + H2O <=> Guanosine + Orthophosphate (R01227, EC 3.1.3.5, 3.1.3.-). Catalysed by 5'-nucleotidase: nagD; 5'/3'-nucleotidase: surE; 5'-nucleotidase / UDP-sugar diphosphatase: mggB; GMP/IMP 5'-nucleotidase: yrfG.
Step 2: Guanosine <=> Guanine. Guanosine + Orthophosphate <=> Guanine + alpha-D-Ribose 1-phosphate (R02147, EC 2.4.2.1). Catalysed by purine-nucleoside phosphorylase: xapA; purine-nucleoside phosphorylase: deoD; purine-nucleoside/S-methyl-5'-thioadenosine phosphorylase / adenosine deaminase: yfiH_1; purine/pyrimidine-nucleoside phosphorylase: Q5A_004665.
Step 3: Guanine => Xanthine. Guanine + H2O <=> Xanthine + Ammonia (R01676, EC 3.5.4.3). Catalysed by guanine deaminase: guaD (Q5A_011795).
Step 4: Xanthine => Urate. Reaction R02103 (hcrC, xdhA), as in step 7 of module M00958.

[Purine degradation, xanthine => urea (module M00546, partly present)]
Step 1: Xanthine => Urate. Reaction R02103 (hcrC, xdhA), as in step 7 of module M00958.
Step 2: Urate => 5-Hydroxyisourate. Urate + NADH + H+ + Oxygen <=> 5-Hydroxyisourate + NAD+ + H2O (R09514, EC 1.14.13.113). Catalysed by FAD-dependent urate hydroxylase: hpxO (Q5A_011910).
Step 3: 5-Hydroxyisourate => 5-Hydroxy-2-oxo-4-ureido-2,5-dihydro-1H-imidazole-5-carboxylate. 5-Hydroxyisourate + H2O <=> 5-Hydroxy-2-oxo-4-ureido-2,5-dihydro-1H-imidazole-5-carboxylate (R06601, EC 3.5.2.17). Catalysed by 5-hydroxyisourate hydrolase: hiuH (Q5A_004220).
Step 4: 5-Hydroxy-2-oxo-4-ureido-2,5-dihydro-1H-imidazole-5-carboxylate => (S)-Allantoin. 5-Hydroxy-2-oxo-4-ureido-2,5-dihydro-1H-imidazole-5-carboxylate <=> (S)-Allantoin + CO2 (R06604, EC 4.1.1.97). Catalysed by 2-oxo-4-hydroxy-4-carboxy-5-ureidoimidazoline decarboxylase: Q5A_004215.
Step 5: (S)-Allantoin <=> Allantoate. (S)-Allantoin + H2O <=> Allantoate (R02425, EC 3.5.2.5). Catalysed by allantoinase: pgdA (Q5A_004115).
Step 6: Allantoate <=> Urea. Reaction R02422. No gene is listed for this step.

[Further reactions]
D-Ribose 5-phosphate => 5-Phospho-alpha-D-ribose 1-diphosphate. ATP + D-Ribose 5-phosphate <=> AMP + 5-Phospho-alpha-D-ribose 1-diphosphate (R01049, EC 2.7.6.1). Catalysed by ribose-phosphate pyrophosphokinase: prs (Q5A_009965).
1-(5'-Phosphoribosyl)-5-amino-4-imidazolecarboxamide <=> 5-Amino-4-imidazolecarboxyamide. 1-(5'-Phosphoribosyl)-5-amino-4-imidazolecarboxamide + Diphosphate <=> 5-Amino-4-imidazolecarboxyamide + 5-Phospho-alpha-D-ribose 1-diphosphate (R04378, EC 2.4.2.7). Catalysed by adenine phosphoribosyltransferase: apt (Q5A_005270).
AMP => Adenine. AMP + H2O <=> Adenine + D-Ribose 5-phosphate (R00182, EC 3.2.2.4). Catalysed by AMP nucleosidase: amn (Q5A_016350); pyrimidine/purine-5'-nucleotide nucleosidase: ygdH (Q5A_020055).
Hypoxanthine => IMP. IMP + Diphosphate <=> Hypoxanthine + 5-Phospho-alpha-D-ribose 1-diphosphate (R01132, EC 2.4.2.8). Catalysed by hypoxanthine phosphoribosyltransferase: hpt (Q5A_021180).
Adenine <=> Deoxyadenosine. Deoxyadenosine + Orthophosphate <=> Adenine + 2-Deoxy-D-ribose 1-phosphate (R02557, EC 2.4.2.1). Catalysed by purine-nucleoside phosphorylase: xapA; purine-nucleoside phosphorylase: deoD.
dAMP <=> dADP. ATP + dAMP <=> ADP + dADP (R01547, EC 2.7.4.3). Catalysed by adenylate kinase: adk.
dAMP <=> Deoxyadenosine. dAMP + H2O <=> Deoxyadenosine + Orthophosphate (R02088, EC 3.1.3.5, 3.1.3.89). Catalysed by 5'-nucleotidase: nagD; 5'/3'-nucleotidase: surE; 5'-deoxynucleotidase: yfbR_1 (Q5A_017520); 5'-nucleotidase / UDP-sugar diphosphatase: mggB.
Deoxyadenosine => Deoxyinosine. Deoxyadenosine + H2O <=> Deoxyinosine + Ammonia (R02556, EC 3.5.4.4). Catalysed by adenosine deaminase: add2.
Deoxyinosine <=> Hypoxanthine. Deoxyinosine + Orthophosphate <=> Hypoxanthine + 2-Deoxy-D-ribose 1-phosphate (R02748, EC 2.4.2.1). Catalysed by purine-nucleoside phosphorylase: xapA; purine-nucleoside phosphorylase: deoD.
AMP <=> Adenine. AMP + Diphosphate <=> Adenine + 5-Phospho-alpha-D-ribose 1-diphosphate (R00190, EC 2.4.2.7). Catalysed by adenine phosphoribosyltransferase: apt.
Inosine <=> IMP. ATP + Inosine <=> ADP + IMP (R01131, EC 2.7.1.73). Catalysed by inosine kinase: gsk (Q5A_005305).
Inosine => Hypoxanthine. Inosine + H2O <=> Hypoxanthine + D-Ribose (R01770, EC 3.2.2.2). Catalysed by inosine/uridine nucleosidase: rihB (Q5A_022895).
Adenosine <=> Adenine. Adenosine + Orthophosphate <=> Adenine + alpha-D-Ribose 1-phosphate (R01561, EC 2.4.2.1). Catalysed by purine-nucleoside phosphorylase: xapA; purine-nucleoside phosphorylase: deoD; purine-nucleoside/S-methyl-5'-thioadenosine phosphorylase / adenosine deaminase: yfiH_1; purine/pyrimidine-nucleoside phosphorylase: Q5A_004665.
Xanthine => Xanthosine 5'-phosphate. Xanthosine 5'-phosphate + Diphosphate <=> Xanthine + 5-Phospho-alpha-D-ribose 1-diphosphate (R02142, EC 2.4.2.22, 2.4.2.8). Catalysed by hypoxanthine phosphoribosyltransferase: hpt; xanthine phosphoribosyltransferase: gpt (Q5A_004360).
Xanthosine 5'-phosphate => Xanthosine. Xanthosine 5'-phosphate + H2O <=> Xanthosine + Orthophosphate (R02719, EC 3.1.3.5). Catalysed by 5'-nucleotidase: nagD; 5'/3'-nucleotidase: surE; 5'-nucleotidase / UDP-sugar diphosphatase: mggB.
Xanthosine <=> Xanthine. Xanthosine + Orthophosphate <=> Xanthine + alpha-D-Ribose 1-phosphate (R02297, EC 2.4.2.1). Catalysed by purine-nucleoside phosphorylase: xapA; purine-nucleoside phosphorylase: deoD; purine/pyrimidine-nucleoside phosphorylase: Q5A_004665.
(S)-Allantoin <=> (R)(-)-Allantoin (R03925, EC 5.1.99.3). Catalysed by allantoin racemase: Q5A_004110.
Allantoate => (S)-Ureidoglycine. Allantoate + H2O <=> (S)-Ureidoglycine + Ammonia + CO2 (R02423, EC 3.5.3.9). Catalysed by allantoate deiminase: hyuC (Q5A_004210).
Oxalureate => Oxamate + Carbamoyl phosphate. Carbamoyl phosphate + Oxamate <=> Orthophosphate + Oxalureate (R02937, EC 2.1.3.5). Catalysed by oxamate carbamoyltransferase: atzE (Q5A_004165).
Oxamate => Oxalate + Ammonia. Oxamate + H2O <=> Oxalate + Ammonia (R11617, EC 3.5.1.126). Catalysed by oxamate amidohydrolase: ywrD (Q5A_004175).
(S)-Ureidoglycine => Glycine + Oxalureate. (S)-Ureidoglycine + Glyoxylate <=> Glycine + Oxalureate (R10908, EC 2.6.1.112). Catalysed by (S)-ureidoglycine---glyoxylate transaminase: pucG (Q5A_004205).
P1,P4-Bis(5'-adenosyl)tetraphosphate => ADP. P1,P4-Bis(5'-adenosyl)tetraphosphate + H2O <=> 2 ADP (R00125, EC 3.6.1.41). Catalysed by bis(5'-nucleosyl)-tetraphosphatase (symmetrical): apaH (Q5A_003105).
ATP => AMP. ATP + H2O <=> AMP + Diphosphate (R00087, EC 3.6.1.9). Catalysed by nucleoside triphosphate diphosphatase: mazG (Q5A_003495).
ATP => 3',5'-Cyclic AMP. ATP <=> 3',5'-Cyclic AMP + Diphosphate (R00089, EC 4.6.1.1). Catalysed by adenylate cyclase, class 1: cyaA (Q5A_000785).
3',5'-Cyclic AMP => AMP. 3',5'-Cyclic AMP + H2O <=> AMP (R00191, EC 3.1.4.17, 3.1.4.53). Catalysed by 3',5'-cyclic-nucleotide phosphodiesterase: Q5A_006295; 3',5'-cyclic-AMP phosphodiesterase: cpdA (Q5A_022265).
ATP => dATP. ATP + Formate <=> dATP + CO2 + H2O (R11634, EC 1.1.98.6). Catalysed by ribonucleoside-triphosphate reductase (formate): nrdD (Q5A_002235).
GMP => IMP. IMP + Ammonia + NADP+ <=> GMP + NADPH + H+ (R01134, EC 1.7.1.7). Catalysed by GMP reductase: guaC (Q5A_003370).
GMP <=> Guanosine. ATP + Guanosine <=> ADP + GMP (R01228, EC 2.7.1.73). Catalysed by inosine kinase: gsk.
Guanine => GMP. GMP + Diphosphate <=> Guanine + 5-Phospho-alpha-D-ribose 1-diphosphate (R01229, EC 2.4.2.22, 2.4.2.8). Catalysed by hypoxanthine phosphoribosyltransferase: hpt; xanthine phosphoribosyltransferase: gpt.
dGTP => dGMP. dGTP + H2O <=> dGMP + Diphosphate (R01855, EC 3.6.1.-). Catalysed by XTP/dITP diphosphohydrolase: rdgB (Q5A_021330).
dGMP <=> Deoxyguanosine. dGMP + H2O <=> Deoxyguanosine + Orthophosphate (R01968, EC 3.1.3.5, 3.1.3.89). Catalysed by 5'-nucleotidase: nagD; 5'/3'-nucleotidase: surE; 5'-deoxynucleotidase: yfbR_1; 5'-nucleotidase / UDP-sugar diphosphatase: mggB.
dGMP <=> dGDP. ATP + dGMP <=> ADP + dGDP (R02090, EC 2.7.4.8). Catalysed by guanylate kinase: gmk.
N6-Succino-2-amino-2'-deoxyadenylate => dZMP. N6-Succino-2-amino-2'-deoxyadenylate <=> dZMP + Fumarate (R12851, EC 4.3.2.2). Catalysed by adenylosuccinate lyase: purB.
dZMP => dZDP. dZMP + ATP <=> dZDP + ADP (R12852, EC 2.7.4.8). Catalysed by guanylate kinase: gmk.
dZDP => dZTP. dZDP + ATP <=> dZTP + ADP (R12853, EC 2.7.4.6). Catalysed by nucleoside-diphosphate kinase: ndk.
Deoxyguanosine <=> Guanine. Deoxyguanosine + Orthophosphate <=> Guanine + 2-Deoxy-D-ribose 1-phosphate (R01969, EC 2.4.2.1). Catalysed by purine-nucleoside phosphorylase: xapA; purine-nucleoside phosphorylase: deoD.
dGTP => Deoxyguanosine. dGTP + H2O <=> Deoxyguanosine + Triphosphate (R01856, EC 3.1.5.1). Catalysed by dGTPase: dgt (Q5A_003430).
GTP => GMP. GTP + H2O <=> GMP + Diphosphate (R00426, EC 3.6.1.9). Catalysed by nucleoside triphosphate diphosphatase: mazG.
GTP => Guanosine 3'-diphosphate 5'-triphosphate. ATP + GTP <=> AMP + Guanosine 3'-diphosphate 5'-triphosphate (R00429, EC 2.7.6.5). Catalysed by GTP pyrophosphokinase: relA_2 (Q5A_003490); GTP diphosphokinase / guanosine-3',5'-bis(diphosphate) 3'-diphosphatase: spoT (Q5A_025235).
Guanosine 3'-diphosphate 5'-triphosphate <=> Guanosine 3',5'-bis(diphosphate). Guanosine 3'-diphosphate 5'-triphosphate + H2O <=> Guanosine 3',5'-bis(diphosphate) + Orthophosphate (R03409, EC 3.6.1.11, 3.6.1.40). Catalysed by exopolyphosphatase / guanosine-5'-triphosphate,3'-diphosphate pyrophosphatase: gppA (Q5A_000660), ppx (Q5A_018770).
Guanosine 3',5'-bis(diphosphate) <=> GDP. Guanosine 3',5'-bis(diphosphate) + H2O <=> GDP + Diphosphate (R00336, EC 3.1.7.2). Catalysed by GTP diphosphokinase / guanosine-3',5'-bis(diphosphate) 3'-diphosphatase: spoT.
GTP => 3',5'-Cyclic GMP. GTP <=> 3',5'-Cyclic GMP + Diphosphate (R00434, EC 4.6.1.1). Catalysed by adenylate cyclase, class 1: cyaA.
3',5'-Cyclic GMP => GMP. 3',5'-Cyclic GMP + H2O <=> GMP (R01234, EC 3.1.4.17). Catalysed by 3',5'-cyclic-nucleotide phosphodiesterase: Q5A_006295.
GTP => dGTP. GTP + Formate <=> dGTP + CO2 + H2O (R11633, EC 1.1.98.6). Catalysed by ribonucleoside-triphosphate reductase (formate): nrdD.
ITP => IDP. ITP + H2O <=> IDP + Orthophosphate (R00719, EC 3.6.1.73). Catalysed by inosine/xanthosine triphosphatase: yjjX (Q5A_002900).
IDP <=> ITP. ATP + IDP <=> ADP + ITP (R00722, EC 2.7.4.6). Catalysed by nucleoside-diphosphate kinase: ndk.
ITP => IMP. ITP + H2O <=> IMP + Diphosphate (R00720, EC 3.6.1.66). Catalysed by XTP/dITP diphosphohydrolase: rdgB; nucleoside triphosphate diphosphatase: mazG.
ADP-ribose => D-Ribose 5-phosphate. ADP-ribose + H2O <=> AMP + D-Ribose 5-phosphate (R01054, EC 3.6.1.13, 3.6.1.-). Catalysed by ADP-ribose diphosphatase: nudF (Q5A_022275); ADP compounds hydrolase: nudE (Q5A_024010).
alpha-D-Ribose 1-phosphate <=> D-Ribose 5-phosphate (R01057, EC 5.4.2.2, 5.4.2.7). Catalysed by phosphoglucomutase: pgm (Q5A_006230); phosphopentomutase: deoB (Q5A_002825).
XTP => Xanthosine 5'-phosphate. XTP + H2O <=> Xanthosine 5'-phosphate + Diphosphate (R02720, EC 3.6.1.66). Catalysed by XTP/dITP diphosphohydrolase: rdgB.
dIDP <=> dITP. ATP + dIDP <=> ADP + dITP (R03530, EC 2.7.4.6). Catalysed by nucleoside-diphosphate kinase: ndk.
dITP => 2'-Deoxyinosine 5'-phosphate. dITP + H2O <=> 2'-Deoxyinosine 5'-phosphate + Diphosphate (R03531, EC 3.6.1.66). Catalysed by XTP/dITP diphosphohydrolase: rdgB.
2',3'-Cyclic AMP => 3'-AMP. 2',3'-Cyclic AMP + H2O <=> 3'-AMP (R03537, EC 3.1.4.16). Catalysed by 2',3'-cyclic-nucleotide 2'-phosphodiesterase / 3'-nucleotidase: cpdB (Q5A_001820), yfkN (Q5A_006385).
3'-AMP => Adenosine. 3'-AMP + H2O <=> Adenosine + Orthophosphate (R01562, EC 3.1.3.6). Catalysed by 2',3'-cyclic-nucleotide 2'-phosphodiesterase / 3'-nucleotidase: cpdB, yfkN; 5'/3'-nucleotidase: surE.
2',3'-Cyclic GMP => Guanosine 3'-phosphate. 2',3'-Cyclic GMP + H2O <=> Guanosine 3'-phosphate (R05135, EC 3.1.4.16). Catalysed by 2',3'-cyclic-nucleotide 2'-phosphodiesterase / 3'-nucleotidase: cpdB, yfkN.
Guanosine 3'-phosphate => Guanosine. Guanosine 3'-phosphate + H2O <=> Guanosine + Orthophosphate (R02148, EC 3.1.3.6). Catalysed by 2',3'-cyclic-nucleotide 2'-phosphodiesterase / 3'-nucleotidase: cpdB, yfkN; 5'/3'-nucleotidase: surE.
Sulfate => Adenylyl sulfate. ATP + Sulfate <=> Diphosphate + Adenylyl sulfate (R00529, EC 2.7.7.4). Catalysed by sulfate adenylyltransferase subunit 1: cysN (Q5A_003595); sulfate adenylyltransferase subunit 2: cysD (Q5A_003590).
Adenylyl sulfate => 3'-Phosphoadenylyl sulfate. ATP + Adenylyl sulfate <=> ADP + 3'-Phosphoadenylyl sulfate (R00509, EC 2.7.1.25). Catalysed by adenylylsulfate kinase: cysC (Q5A_003600).

[Compounds on the reference map, across all species]
ATP; ADP; CO2; Ammonia; AMP; GDP; Glycine; DNA; GTP; RNA; Glyoxylate; 3'-Phosphoadenylyl sulfate; Adenosine 3',5'-bisphosphate; Sulfate; L-Glutamine; ITP; Urea; IDP; D-Ribose 5-phosphate; 5-Phospho-alpha-D-ribose 1-diphosphate; IMP; dATP; GMP; Adenine; Carbamoyl phosphate; dADP; Oxalate; Adenosine; Adenylyl sulfate; Guanine; Hypoxanthine; dGTP; HCO3-; Inosine; ADP-ribose; Deoxyguanosine; dAMP; dGDP; dGMP; Urate; Xanthine; Guanosine; Allantoate; Deoxyadenosine; 3',5'-Cyclic AMP; (S)-Ureidoglycolate; alpha-D-Ribose 1-phosphate; Xanthosine 5'-phosphate; XTP; Oxalureate; 3',5'-Cyclic GMP; Guanosine 3',5'-bis(diphosphate); P1,P4-Bis(5'-adenosyl)tetraphosphate; P1,P4-Bis(5'-guanosyl) tetraphosphate; dIDP; dITP; 3'-AMP; Oxamate; Xanthosine; (S)-Ureidoglycine; (R)(-)-Allantoin; (S)-Allantoin; 2',3'-Cyclic AMP; N-Formiminoglycine; 5-Phosphoribosylamine; Aminoimidazole ribotide; Adenosine tetraphosphate; Inosine 5'-tetraphosphate; N6-(1,2-Dicarboxyethyl)-AMP; 5'-Phosphoribosylglycinamide; 5-Amino-4-imidazolecarboxyamide; 5'-Phosphoribosyl-N-formylglycinamide; P1,P4-Bis(5'-xanthosyl) tetraphosphate; Guanosine 3'-diphosphate 5'-triphosphate; 2-(Formamido)-N1-(5'-phosphoribosyl)acetamidine; 1-(5'-Phosphoribosyl)-5-amino-4-imidazolecarboxamide; 1-(5'-Phosphoribosyl)-5-formamido-4-imidazolecarboxamide; 1-(5-Phospho-D-ribosyl)-5-amino-4-imidazolecarboxylate; 1-(5'-Phosphoribosyl)-5-amino-4-(N-succinocarboxamide)-imidazole; 5-Aminoimidazole; Deoxyinosine; Urate-3-ribonucleoside; 5-Ureido-4-imidazole carboxylate; 5-Amino-4-imidazole carboxylate; Acetyl adenylate; Guanosine 3'-phosphate; 2',3'-Cyclic GMP; Imidazolone; 2'-Deoxyinosine 5'-phosphate; P1,P3-Bis(5'-adenosyl) triphosphate; 5'-Benzoylphosphoadenosine; 5'-Butyrylphosphoinosine; 5-Hydroxyisourate; 5-Hydroxy-2-oxo-4-ureido-2,5-dihydro-1H-imidazole-5-carboxylate; 5-Carboxyamino-1-(5-phospho-D-ribosyl)imidazole; N6-Succino-2-amino-2'-deoxyadenylate; dZMP; dZDP; dZTP; 8-Hydroxyadenine; 2,8-Dihydroxyadenine

[Modules complete in this genome]
De novo purine biosynthesis, PRPP + glutamine => IMP (M00048)
Adenine ribonucleotide biosynthesis, IMP => ADP,ATP (M00049)
Guanine ribonucleotide biosynthesis, IMP => GDP,GTP (M00050)
Deoxyribonucleotide biosynthesis, ADP/GDP/CDP/UDP => dATP/dGTP/dCTP/dUTP (M00053)
PRPP biosynthesis, ribose-5P => PRPP (M00005)
Guanine ribonucleotide degradation, GMP => Urate (M00959)
Adenine ribonucleotide degradation, AMP => Urate (M00958)

[Related pathways]
Pentose phosphate pathway; Arginine biosynthesis; Alanine, aspartate and glutamate metabolism; Glycine, serine and threonine metabolism; Histidine metabolism; Glyoxylate and dicarboxylate metabolism; Thiamine metabolism; Riboflavin metabolism; Folate biosynthesis
